EMBL GEMs Pandoraea pnomenusa DSM 16536: Methionine Metabolism
Organism: Pandoraea pnomenusa DSM 16536
20 reactions and 20 genes.
The model file names no subsystems; reactions are grouped by the subsystem or pathway that their identifiers have in BiGG, VMH, KEGG or MetaCyc, so a group may be only a fragment of its pathway.

- Acetyl-CoA + L-Homoserine <-> Coenzyme A + O Acetyl L homoserine in the cytosol. Homoserine O trans acetylase (EC 2.3.1.31), encoded by WP_038617869.1 or (metX and WP_029754440.1).
- Hydrogen sulfide + O Acetyl L homoserine -> Acetate + H+ + L-Homocysteine in the cytosol. O acetylhomoserine  thiol  lyase (EC 2.5.1.49), encoded by WP_023597498.1 or X636_RS00275 or WP_038617869.1.
- S-Adenosyl-L-homocysteine + H2O <-> Adenosine + L-Homocysteine in the cytosol. Adenosylhomocysteinase (EC 3.3.1.1), encoded by ahcY.
- 5-Methyltetrahydrofolate + L-Homocysteine -> H+ + L-Methionine + 5,6,7,8-Tetrahydrofolate in the cytosol. Methionine synthase (EC 2.1.1.13), encoded by WP_038617417.1 or WP_081326972.1.
- ATP + H2O + L-Methionine -> S-Adenosyl-L-methionine + Phosphate + Diphosphate in the cytosol. Methionine adenosyltransferase (EC 2.5.1.6), encoded by metK.
- S-Adenosyl-L-methionine + Cytosine <-> S-Adenosyl-L-homocysteine + H+ + 5-Methylcytosine in the cytosol. Cytosine 5 methyltransferase (EC 2.1.1.37), encoded by WP_038622417.1.
- S-Adenosyl-L-homocysteine + H2O -> Adenine + S-Ribosyl-L-homocysteine in the cytosol. S-adenosylhomocysteine nucleosidase (EC 3.2.2.9), encoded by WP_023597478.1.
- H2O + L-Methionine -> 2-Oxobutanoate + Ammonium + Methanethiol in the cytosol. Methionine g lyase (EC 4.4.1.11), encoded by WP_023597498.1.
- Hydrogen peroxide + L-Methionine -> H2O + L-Methionine Sulfoxide in the cytosol. Methionine oxidation (spontaneous), spontaneous (no gene).
- L-Methionine Sulfoxide + Reduced thioredoxin -> H2O + L-Methionine + Oxidized thioredoxin in the cytosol. L-methionine-S-oxide reductase (EC 1.8.4.14), encoded by msrA or (X636_RS21005 and msrA) or (X636_RS21005 and WP_081326827.1) or (msrA and trxA) or (trxA and WP_081326827.1).
- Hydrogen peroxide + L-Methionine -> H2O + L-methionine-R-sulfoxide in the cytosol. Methionine oxidation 2 (spontaneous), spontaneous (no gene).
- L-methionine-R-sulfoxide + Reduced thioredoxin -> H2O + L-Methionine + Oxidized thioredoxin in the cytosol. L-methionine-R-sulfoxide reductase (EC 1.8.4.14), encoded by WP_023594854.1 or msrA or (X636_RS21005 and msrB) or (msrB and trxA).
- 5-Methyltetrahydrofolate + L-Homocysteine -> L-Methionine + 5,6,7,8-Tetrahydrofolate in the cytosol. METS (EC 2.1.1.13), encoded by WP_038617417.1 or WP_081326972.1.
- L-Cysteine + O Acetyl L homoserine -> Acetate + L-Cystathionine + H+ in the cytosol. Metb1 (EC 2.5.1.48), encoded by WP_023597498.1.
- L-Cystathionine + H2O -> 2-Oxobutanoate + L-Cysteine + Ammonium in the cytosol. Cystathionine g lyase (EC 4.4.1.1), encoded by WP_023597498.1.
- L-Cysteine + O-Succinyl-L-homoserine -> L-Cystathionine + H+ + Succinate in the cytosol. O-succinylhomoserine lyase (L-cysteine) (EC 2.5.1.48), encoded by WP_023597498.1 or (X636_RS09265 and WP_023597498.1).
- L-Cystathionine + H2O -> L-Homocysteine + Ammonium + Pyruvate in the cytosol. Cystathionine b-lyase (EC 4.4.1.8), encoded by WP_023597498.1 or metC or WP_038617791.1 or WP_038617869.1.
- L-Homoserine + Succinyl-CoA -> Coenzyme A + O-Succinyl-L-homoserine in the cytosol. Homoserine O-succinyltransferase (EC 2.3.1.46), no gene assigned.
- Hydrogen sulfide + O-Succinyl-L-homoserine -> H+ + L-Homocysteine + Succinate in the cytosol. O-succinylhomoserine lyase (H2S) (EC 2.5.1.48), encoded by WP_023597498.1 or WP_038617869.1.
- H2O + O-Succinyl-L-homoserine -> 2-Oxobutanoate + H+ + Ammonium + Succinate in the cytosol. O succinylhomoserine lyase  elimination   reversible (EC 4.2.99.9), encoded by WP_023597498.1 or (X636_RS09265 and WP_023597498.1).

Genes: ahcY, WP_023597478.1, WP_023597498.1, X636_RS00275, WP_038617869.1, metC, WP_038617791.1, WP_038622417.1, metX, WP_029754440.1, metK, WP_038617417.1, WP_081326972.1, msrA, X636_RS21005, WP_081326827.1, trxA, WP_023594854.1, msrB, X636_RS09265